Organism: Dioscorea dumetorum
Source: MapMan bin assignment (PLAZA 5.0)

Genes assigned to this bin (1):
- DDU550G0695

MapMan bin: Protein homeostasis > ubiquitin-proteasome system > ubiquitin-fold protein deconjugation > RUB deconjugation > deneddylase activities > deneddylase (DEN1)
Identifier: 19.2.3.3.2.3
Parent bin: Protein homeostasis > ubiquitin-proteasome system > ubiquitin-fold protein deconjugation > RUB deconjugation > deneddylase activities
